Glycerol degradation via glycerol kinase pathway in Kribbella capetownensis

Class: Polyol metabolism. Proteins placed by automatic annotation (unreviewed entries).

Sub-pathway: sn-glycerol 3-phosphate from glycerol
Step 1 of 1: glycerol kinase (EC 2.7.1.30). Genes: glpK (E0H75_24645, A0A4R0JNE5), glpK (E0H75_24635, A0A4R0JS63)
  glycerol + ATP = sn-glycerol 3-phosphate + ADP + H(+) [RHEA:21644]
